RNA processing > organelle machinery > pre-mRNA splicing > plastidial RNA splicing > group-II intron splicing
Selaginella moellendorffii, MapMan bin assignment (PLAZA 5.0)

Identifier: 16.11.4.1.1
Parent bin: RNA processing > organelle machinery > pre-mRNA splicing > plastidial RNA splicing
Child terms with annotated genes: RNA processing > organelle machinery > pre-mRNA splicing > plastidial RNA splicing > group-II intron splicing > splicing factor (PBF2) (1); RNA processing > organelle machinery > pre-mRNA splicing > plastidial RNA splicing > group-II intron splicing > ribonuclease (RNC1) (1); RNA processing > organelle machinery > pre-mRNA splicing > plastidial RNA splicing > group-II intron splicing > RNA helicase (ISE2) (1); RNA processing > organelle machinery > pre-mRNA splicing > plastidial RNA splicing > group-II intron splicing > basal splicing factor (RH3) (2); RNA processing > organelle machinery > pre-mRNA splicing > plastidial RNA splicing > group-II intron splicing > CRS2-CAF splicing factor complexes (1)

RNA processing > organelle machinery > pre-mRNA splicing > plastidial RNA splicing > group-II intron splicing > splicing factor (PBF2) (1):
SMO347G0413

RNA processing > organelle machinery > pre-mRNA splicing > plastidial RNA splicing > group-II intron splicing > ribonuclease (RNC1) (1):
- SMO119G0428

RNA processing > organelle machinery > pre-mRNA splicing > plastidial RNA splicing > group-II intron splicing > RNA helicase (ISE2) (1):
SMO340G0093

RNA processing > organelle machinery > pre-mRNA splicing > plastidial RNA splicing > group-II intron splicing > basal splicing factor (RH3) (2):
- SMO119G0480
- SMO365G0043

RNA processing > organelle machinery > pre-mRNA splicing > plastidial RNA splicing > group-II intron splicing > CRS2-CAF splicing factor complexes (1):
SMO353G0332
